# LOC106313501 targets

Organism: Brassica oleracea
Source: PlantRegMap

Genes with the motif in their promoter (1376):
LOC106292271, LOC106292331, LOC106292365, LOC106292482, LOC106292554, LOC106292571, LOC106292604, LOC106292631, LOC106292681, LOC106292682, LOC106292721, LOC106292739, LOC106292779, LOC106292793, LOC106292814, LOC106292826, LOC106292898, LOC106292906, LOC106292908, LOC106292921, LOC106292944, LOC106292987, LOC106293044, LOC106293067, LOC106293207,
LOC106293225, LOC106293266, LOC106293291, LOC106293330, LOC106293372, LOC106293381, LOC106293399, LOC106293423, LOC106293468, LOC106293515, LOC106293545, LOC106293574, LOC106293586, LOC106293625, LOC106293676, LOC106293858, LOC106293867, LOC106293891, LOC106293965, LOC106294101, LOC106294121, LOC106294137, LOC106294234, LOC106294235, LOC106294247,
LOC106294267, LOC106294287, LOC106294301, LOC106294403, LOC106294425, LOC106294513, LOC106294529, LOC106294533, LOC106294545, LOC106294574, LOC106294587, LOC106294596, LOC106294674, LOC106294707, LOC106294757, LOC106294784, LOC106294801, LOC106294817, LOC106294845, LOC106294935, LOC106294947, LOC106294958, LOC106294959, LOC106294980, LOC106294988,
LOC106295004, LOC106295015, LOC106295077, LOC106295108, LOC106295121, LOC106295146, LOC106295149, LOC106295170, LOC106295182, LOC106295198, LOC106295301, LOC106295354, LOC106295373, LOC106295425, LOC106295427, LOC106295528, LOC106295553, LOC106295586, LOC106295637, LOC106295639, LOC106295640, LOC106295654, LOC106295707, LOC106295708, LOC106295720,
LOC106295819, LOC106295859, LOC106295930, LOC106295935, LOC106295991, LOC106296040, LOC106296088, LOC106296093, LOC106296146, LOC106296147, LOC106296151, LOC106296227, LOC106296317, LOC106296322, LOC106296384, LOC106296404, LOC106296447, LOC106296493, LOC106296500, LOC106296504, LOC106296514, LOC106296520, LOC106296539, LOC106296563, LOC106296618,
LOC106296621, LOC106296653, LOC106296658, LOC106296686, LOC106296693, LOC106296723, LOC106296744, LOC106296760, LOC106296775, LOC106296824, LOC106296825, LOC106296829, LOC106296894, LOC106296928, LOC106296931, LOC106296983, LOC106297024, LOC106297028, LOC106297041, LOC106297084, LOC106297089, LOC106297090, LOC106297402, LOC106297505, LOC106297666,
LOC106297712, LOC106297732, LOC106297771, LOC106297849, LOC106297886, LOC106298001, LOC106298064, LOC106298072, LOC106298080, LOC106298131, LOC106298161, LOC106298179, LOC106298209, LOC106298299, LOC106298462, LOC106298466, LOC106298498, LOC106298579, LOC106298631, LOC106298936, LOC106298975, LOC106298993, LOC106299053, LOC106299221, LOC106299438,
LOC106299502, LOC106299540, LOC106299639, LOC106299644, LOC106299651, LOC106299674, LOC106299689, LOC106299776, LOC106299778, LOC106299900, LOC106299924, LOC106299926, LOC106299947, LOC106299953, LOC106300007, LOC106300011, LOC106300038, LOC106300044, LOC106300105, LOC106300179, LOC106300182, LOC106300193, LOC106300363, LOC106300373, LOC106300411,
LOC106300424, LOC106300469, LOC106300470, LOC106300528, LOC106300549, LOC106300608, LOC106300663, LOC106300672, LOC106300674, LOC106300716, LOC106300775, LOC106300805, LOC106300807, LOC106300856, LOC106300876, LOC106300957, LOC106300991, LOC106301039, LOC106301085, LOC106301096, LOC106301100, LOC106301141, LOC106301192, LOC106301195, LOC106301216,
LOC106301220, LOC106301234, LOC106301241, LOC106301297, LOC106301362, LOC106301431, LOC106301513, LOC106301530, LOC106301557, LOC106301582, LOC106301584, LOC106301588, LOC106301632, LOC106301636, LOC106301646, LOC106301744, LOC106301748, LOC106301756, LOC106301757, LOC106301762, LOC106301818, LOC106301827, LOC106301832, LOC106301888, LOC106301907,
LOC106301914, LOC106301959, LOC106301989, LOC106302117, LOC106302151, LOC106302345, LOC106302347, LOC106302421, LOC106302424, LOC106302491, LOC106302532, LOC106302585, LOC106302629, LOC106302711, LOC106302740, LOC106302756, LOC106302757, LOC106302873, LOC106302897, LOC106302930, LOC106303024, LOC106303070, LOC106303138, LOC106303184, LOC106303305,
LOC106303333, LOC106303350, LOC106303394, LOC106303429, LOC106303480, LOC106303703, LOC106303740, LOC106303809, LOC106303859, LOC106303955, LOC106303982, LOC106304051, LOC106304139, LOC106304165, LOC106304189, LOC106304192, LOC106304317, LOC106304318, LOC106304358, LOC106304382, LOC106304431, LOC106304433, LOC106304446, LOC106304473, LOC106304509,
LOC106304524, LOC106304583, LOC106304618, LOC106304665, LOC106304686, LOC106304693, LOC106304721, LOC106304814, LOC106304833, LOC106304845, LOC106304958, LOC106304993, LOC106305001, LOC106305086, LOC106305211, LOC106305232, LOC106305270, LOC106305305, LOC106305351, LOC106305396, LOC106305412, LOC106305415, LOC106305480, LOC106305487, LOC106305509,
LOC106305590, LOC106305668, LOC106305671, LOC106305694, LOC106305697, LOC106305719, LOC106305722, LOC106305727, LOC106305775, LOC106305833, LOC106305856, LOC106305865, LOC106305901, LOC106305902, LOC106305953, LOC106306024, LOC106306038, LOC106306099, LOC106306129, LOC106306135, LOC106306138, LOC106306156, LOC106306166, LOC106306190, LOC106306218,
LOC106306261, LOC106306278, LOC106306326, LOC106306348, LOC106306349, LOC106306353, LOC106306364, LOC106306460, LOC106306492, LOC106306506, LOC106306589, LOC106306612, LOC106306615, LOC106306686, LOC106306702, LOC106306735, LOC106306790, LOC106306851, LOC106306852, LOC106306890, LOC106306910, LOC106306939, LOC106306977, LOC106306989, LOC106307007,
LOC106307037, LOC106307082, LOC106307090, LOC106307120, LOC106307136, LOC106307253, LOC106307256, LOC106307304, LOC106307344, LOC106307358, LOC106307382, LOC106307398, LOC106307403, LOC106307424, LOC106307429, LOC106307441, LOC106307442, LOC106307467, LOC106307476, LOC106307576, LOC106307631, LOC106307648, LOC106307652, LOC106307674, LOC106307679,
LOC106307685, LOC106307688, LOC106307702, LOC106307725, LOC106307790, LOC106307861, LOC106307864, LOC106307872, LOC106307884, LOC106307949, LOC106307992, LOC106308015, LOC106308027, LOC106308037, LOC106308038, LOC106308060, LOC106308067, LOC106308099, LOC106308164, LOC106308209, LOC106308211, LOC106308236, LOC106308283, LOC106308290, LOC106308322,
LOC106308429, LOC106308471, LOC106308684, LOC106308817, LOC106308867, LOC106308880, LOC106308884, LOC106308936, LOC106309012, LOC106309093, LOC106309129, LOC106309150, LOC106309158, LOC106309159, LOC106309179, LOC106309214, LOC106309304, LOC106309317, LOC106309430, LOC106309441, LOC106309492, LOC106309500, LOC106309515, LOC106309526, LOC106309563,
LOC106309565, LOC106309582, LOC106309628, LOC106309630, LOC106309646, LOC106309659, LOC106309668, LOC106309731, LOC106309756, LOC106309830, LOC106309841, LOC106309905, LOC106309969, LOC106309988, LOC106310039, LOC106310040, LOC106310065, LOC106310148, LOC106310156, LOC106310187, LOC106310275, LOC106310300, LOC106310345, LOC106310375, LOC106310466,
LOC106310488, LOC106310491, LOC106310505, LOC106310532, LOC106310536, LOC106310552, LOC106310581, LOC106310593, LOC106310648, LOC106310705, LOC106310919, LOC106310957, LOC106310959, LOC106310976, LOC106311001, LOC106311006, LOC106311037, LOC106311087, LOC106311089, LOC106311117, LOC106311157, LOC106311253, LOC106311299, LOC106311311, LOC106311405,
LOC106311523, LOC106311532, LOC106311564, LOC106311568, LOC106311572, LOC106311589, LOC106311612, LOC106311623, LOC106311627, LOC106311677, LOC106311696, LOC106311809, LOC106311823, LOC106311826, LOC106311844, LOC106311918, LOC106311933, LOC106311936, LOC106311955, LOC106312019, LOC106312030, LOC106312059, LOC106312075, LOC106312097, LOC106312164,
LOC106312175, LOC106312236, LOC106312258, LOC106312360, LOC106312394, LOC106312404, LOC106312407, LOC106312439, LOC106312457, LOC106312461, LOC106312482, LOC106312610, LOC106312659, LOC106312662, LOC106312690, LOC106312724, LOC106312743, LOC106312746, LOC106312751, LOC106312769, LOC106312778, LOC106312794, LOC106312796, LOC106312797, LOC106312851,
LOC106312875, LOC106313030, LOC106313164, LOC106313176, LOC106313227, LOC106313268, LOC106313290, LOC106313312, LOC106313341, LOC106313392, LOC106313415, LOC106313444, LOC106313487, LOC106313508, LOC106313559, LOC106313586, LOC106313600, LOC106313614, LOC106313620, LOC106313661, LOC106313665, LOC106313673, LOC106313697, LOC106313805, LOC106313815,
LOC106313891, LOC106313949, LOC106314003, LOC106314037, LOC106314147, LOC106314158, LOC106314162, LOC106314168, LOC106314194, LOC106314208, LOC106314232, LOC106314248, LOC106314384, LOC106314468, LOC106314663, LOC106314806, LOC106314822, LOC106315095, LOC106315245, LOC106315248, LOC106315315, LOC106315353, LOC106315361, LOC106315373, LOC106315447,
LOC106315538, LOC106315587, LOC106315614, LOC106315642, LOC106315675, LOC106315692, LOC106315702, LOC106315749, LOC106315861, LOC106315864, LOC106315941, LOC106315963, LOC106315979, LOC106316027, LOC106316111, LOC106316136, LOC106316137, LOC106316194, LOC106316259, LOC106316306, LOC106316334, LOC106316336, LOC106316362, LOC106316408, LOC106316415,
LOC106316433, LOC106316451, LOC106316452, LOC106316465, LOC106316494, LOC106316499, LOC106316541, LOC106316612, LOC106316632, LOC106316642, LOC106316679, LOC106316709, LOC106316740, LOC106316741, LOC106316758, LOC106316761, LOC106316781, LOC106316810, LOC106316824, LOC106316830, LOC106316846, LOC106316858, LOC106316876, LOC106316971, LOC106316975,
LOC106316982, LOC106317081, LOC106317183, LOC106317223, LOC106317232, LOC106317245, LOC106317258, LOC106317338, LOC106317405, LOC106317412, LOC106317535, LOC106317562, LOC106317574, LOC106317621, LOC106317642, LOC106317652, LOC106317710, LOC106317716, LOC106317750, LOC106317759, LOC106317784, LOC106317786, LOC106317809, LOC106317811, LOC106317832,
LOC106317841, LOC106317922, LOC106317998, LOC106318064, LOC106318080, LOC106318115, LOC106318123, LOC106318167, LOC106318171, LOC106318199, LOC106318207, LOC106318208, LOC106318216, LOC106318241, LOC106318281, LOC106318334, LOC106318335, LOC106318360, LOC106318364, LOC106318371, LOC106318385, LOC106318512, LOC106318643, LOC106318677, LOC106318689,
LOC106318712, LOC106318764, LOC106318769, LOC106318780, LOC106318792, LOC106318810, LOC106318818, LOC106318863, LOC106318864, LOC106318902, LOC106318941, LOC106318950, LOC106318952, LOC106318979, LOC106318992, LOC106319017, LOC106319024, LOC106319038, LOC106319058, LOC106319110, LOC106319120, LOC106319161, LOC106319189, LOC106319200, LOC106319224,
LOC106319226, LOC106319244, LOC106319274, LOC106319340, LOC106319450, LOC106319459, LOC106319482, LOC106319484, LOC106319492, LOC106319537, LOC106319547, LOC106319662, LOC106319691, LOC106319701, LOC106319706, LOC106319772, LOC106319776, LOC106319860, LOC106319931, LOC106319941, LOC106319991, LOC106320039, LOC106320049, LOC106320067, LOC106320121,
LOC106320158, LOC106320214, LOC106320215, LOC106320230, LOC106320255, LOC106320314, LOC106320416, LOC106320439, LOC106320448, LOC106320508, LOC106320562, LOC106320587, LOC106320618, LOC106320668, LOC106320670, LOC106320671, LOC106320819, LOC106320893, LOC106320945, LOC106320979, LOC106321000, LOC106321075, LOC106321125, LOC106321171, LOC106321209,
LOC106321225, LOC106321235, LOC106321393, LOC106321504, LOC106321536, LOC106321622, LOC106321631, LOC106321641, LOC106321689, LOC106321724, LOC106321778, LOC106321833, LOC106322008, LOC106322169, LOC106322443, LOC106322455, LOC106322519, LOC106322537, LOC106322586, LOC106322597, LOC106322617, LOC106322679, LOC106322761, LOC106322765, LOC106322800,
LOC106322802, LOC106322808, LOC106322832, LOC106322840, LOC106322872, LOC106322874, LOC106322919, LOC106322958, LOC106322985, LOC106323073, LOC106323258, LOC106323264, LOC106323325, LOC106323338, LOC106323475, LOC106323482, LOC106323517, LOC106323529, LOC106323565, LOC106323610, LOC106323637, LOC106323675, LOC106323761, LOC106323823, LOC106324002,
LOC106324117, LOC106324233, LOC106324284, LOC106324303, LOC106324341, LOC106324417, LOC106324425, LOC106324544, LOC106324552, LOC106324554, LOC106324572, LOC106324589, LOC106324608, LOC106324619, LOC106324621, LOC106324630, LOC106324633, LOC106324638, LOC106324674, LOC106324687, LOC106324699, LOC106324723, LOC106324841, LOC106324985, LOC106325040,
LOC106325046, LOC106325049, LOC106325055, LOC106325157, LOC106325161, LOC106325163, LOC106325175, LOC106325180, LOC106325184, LOC106325200, LOC106325350, LOC106325431, LOC106325482, LOC106325560, LOC106325561, LOC106325585, LOC106325599, LOC106325603, LOC106325605, LOC106325610, LOC106325657, LOC106325691, LOC106325736, LOC106325792, LOC106325814,
LOC106325849, LOC106325928, LOC106325973, LOC106325983, LOC106326121, LOC106326187, LOC106326190, LOC106326202, LOC106326287, LOC106326347, LOC106326466, LOC106326540, LOC106326665, LOC106326670, LOC106326726, LOC106326755, LOC106326783, LOC106326825, LOC106326840, LOC106327117, LOC106327125, LOC106327129, LOC106327133, LOC106327173, LOC106327177,
LOC106327179, LOC106327272, LOC106327300, LOC106327310, LOC106327415, LOC106327419, LOC106327423, LOC106327440, LOC106327476, LOC106327479, LOC106327508, LOC106327525, LOC106327656, LOC106327699, LOC106327700, LOC106327707, LOC106327741, LOC106327757, LOC106327772, LOC106327778, LOC106327880, LOC106327893, LOC106327948, LOC106327986, LOC106328049,
LOC106328079, LOC106328107, LOC106328110, LOC106328123, LOC106328146, LOC106328147, LOC106328153, LOC106328198, LOC106328258, LOC106328261, LOC106328316, LOC106328360, LOC106328363, LOC106328374, LOC106328387, LOC106328437, LOC106328447, LOC106328448, LOC106328459, LOC106328486, LOC106328646, LOC106328738, LOC106328772, LOC106328779, LOC106328909,
LOC106328960, LOC106329068, LOC106329080, LOC106329137, LOC106329200, LOC106329209, LOC106329264, LOC106329299, LOC106329344, LOC106329366, LOC106329461, LOC106329482, LOC106329503, LOC106329587, LOC106329590, LOC106329595, LOC106329620, LOC106329717, LOC106329726, LOC106329728, LOC106329763, LOC106329801, LOC106329938, LOC106329969, LOC106330047,
LOC106330060, LOC106330179, LOC106330236, LOC106330271, LOC106330501, LOC106330502, LOC106330633, LOC106330670, LOC106330751, LOC106330758, LOC106330776, LOC106330821, LOC106330828, LOC106331027, LOC106331162, LOC106331174, LOC106331182, LOC106331210, LOC106331214, LOC106331236, LOC106331285, LOC106331324, LOC106331340, LOC106331418, LOC106331437,
LOC106331466, LOC106331481, LOC106331495, LOC106331515, LOC106331560, LOC106331566, LOC106331634, LOC106331635, LOC106331678, LOC106331684, LOC106331714, LOC106331881, LOC106331892, LOC106331905, LOC106331927, LOC106331969, LOC106331971, LOC106332058, LOC106332064, LOC106332078, LOC106332102, LOC106332152, LOC106332155, LOC106332226, LOC106332253,
LOC106332262, LOC106332315, LOC106332391, LOC106332432, LOC106332440, LOC106332544, LOC106332564, LOC106332600, LOC106332649, LOC106332661, LOC106332698, LOC106332710, LOC106332741, LOC106332840, LOC106332862, LOC106332866, LOC106332951, LOC106333002, LOC106333048, LOC106333065, LOC106333140, LOC106333186, LOC106333342, LOC106333378, LOC106333403,
LOC106333419, LOC106333448, LOC106333517, LOC106333573, LOC106333587, LOC106333589, LOC106333613, LOC106333701, LOC106333710, LOC106333785, LOC106333832, LOC106333852, LOC106333971, LOC106334089, LOC106334115, LOC106334270, LOC106334279, LOC106334282, LOC106334299, LOC106334321, LOC106334446, LOC106334533, LOC106334562, LOC106334576, LOC106334580,
LOC106334588, LOC106334602, LOC106334637, LOC106334661, LOC106334672, LOC106334674, LOC106334741, LOC106334789, LOC106334811, LOC106334812, LOC106334815, LOC106334907, LOC106334950, LOC106334953, LOC106334974, LOC106335061, LOC106335064, LOC106335116, LOC106335204, LOC106335215, LOC106335271, LOC106335287, LOC106335308, LOC106335448, LOC106335456,
LOC106335458, LOC106335521, LOC106335526, LOC106335527, LOC106335539, LOC106335543, LOC106335605, LOC106335631, LOC106335653, LOC106335708, LOC106335741, LOC106335785, LOC106335792, LOC106335806, LOC106335808, LOC106335809, LOC106335824, LOC106335846, LOC106335891, LOC106335896, LOC106335949, LOC106335967, LOC106335988, LOC106336059, LOC106336061,
LOC106336113, LOC106336196, LOC106336218, LOC106336223, LOC106336278, LOC106336314, LOC106336315, LOC106336327, LOC106336351, LOC106336411, LOC106336417, LOC106336421, LOC106336455, LOC106336463, LOC106336477, LOC106336501, LOC106336504, LOC106336512, LOC106336523, LOC106336550, LOC106336563, LOC106336567, LOC106336570, LOC106336581, LOC106336604,
LOC106336632, LOC106336644, LOC106336683, LOC106336838, LOC106336899, LOC106336963, LOC106336965, LOC106337010, LOC106337153, LOC106337208, LOC106337312, LOC106337345, LOC106337346, LOC106337377, LOC106337390, LOC106337393, LOC106337463, LOC106337464, LOC106337498, LOC106337564, LOC106337579, LOC106337625, LOC106337627, LOC106337654, LOC106337695,
LOC106337752, LOC106337756, LOC106337767, LOC106337827, LOC106337866, LOC106337951, LOC106337988, LOC106338022, LOC106338034, LOC106338120, LOC106338179, LOC106338193, LOC106338241, LOC106338510, LOC106338648, LOC106338682, LOC106338723, LOC106338777, LOC106338795, LOC106338798, LOC106338806, LOC106338807, LOC106338848, LOC106338920, LOC106338946,
LOC106339057, LOC106339060, LOC106339165, LOC106339179, LOC106339193, LOC106339211, LOC106339228, LOC106339298, LOC106339302, LOC106339435, LOC106339443, LOC106339471, LOC106339472, LOC106339507, LOC106339551, LOC106339641, LOC106339670, LOC106339692, LOC106339698, LOC106339702, LOC106339835, LOC106339939, LOC106339944, LOC106339955, LOC106339985,
LOC106339986, LOC106340023, LOC106340050, LOC106340182, LOC106340191, LOC106340237, LOC106340360, LOC106340377, LOC106340385, LOC106340425, LOC106340429, LOC106340520, LOC106340607, LOC106340700, LOC106340764, LOC106340775, LOC106340903, LOC106340916, LOC106341015, LOC106341040, LOC106341099, LOC106341137, LOC106341210, LOC106341298, LOC106341328,
LOC106341344, LOC106341381, LOC106341406, LOC106341429, LOC106341440, LOC106341447, LOC106341528, LOC106341557, LOC106341568, LOC106341636, LOC106341654, LOC106341842, LOC106341856, LOC106341944, LOC106341949, LOC106342004, LOC106342005, LOC106342043, LOC106342049, LOC106342094, LOC106342102, LOC106342172, LOC106342192, LOC106342202, LOC106342271,
LOC106342281, LOC106342341, LOC106342358, LOC106342365, LOC106342375, LOC106342437, LOC106342477, LOC106342504, LOC106342549, LOC106342556, LOC106342559, LOC106342573, LOC106342592, LOC106342594, LOC106342595, LOC106342596, LOC106342621, LOC106342649, LOC106342827, LOC106342830, LOC106342846, LOC106342860, LOC106342865, LOC106342876, LOC106342892,
LOC106342903, LOC106342931, LOC106342958, LOC106342959, LOC106343009, LOC106343017, LOC106343029, LOC106343038, LOC106343040, LOC106343045, LOC106343086, LOC106343120, LOC106343157, LOC106343199, LOC106343273, LOC106343283, LOC106343294, LOC106343295, LOC106343319, LOC106343337, LOC106343343, LOC106343391, LOC106343430, LOC106343431, LOC106343506,
LOC106343517, LOC106343520, LOC106343523, LOC106343548, LOC106343574, LOC106343589, LOC106343610, LOC106343698, LOC106343717, LOC106343723, LOC106343737, LOC106343799, LOC106343864, LOC106343865, LOC106343903, LOC106343908, LOC106343928, LOC106343945, LOC106343958, LOC106343959, LOC106343999, LOC106344064, LOC106344084, LOC106344127, LOC106344139,
LOC106344151, LOC106344211, LOC106344229, LOC106344348, LOC106344430, LOC106344439, LOC106344473, LOC106344475, LOC106344503, LOC106344526, LOC106344566, LOC106344571, LOC106344574, LOC106344703, LOC106344982, nad6, TRNAA-AGC, TRNAD-GUC, TRNAE-CUC, TRNAF-GAA, TRNAG-GCC, TRNAH-GUG, TRNAK-UUU, TRNAR-ACG, TRNAW-CCA,
TRNAY-GUA
